Pathway: Cell adhesion molecules - Calonectris borealis (Cory's shearwater)
KEGG pathway cbor04514
Organism: Calonectris borealis (Cory's shearwater) (Eukaryotes > Animals > Birds > other Neoaves)
The steps and any description are KEGG's general ones. This genome's genes are matched to them by orthology.
Class: Environmental Information Processing > Signaling molecules and interaction

Cell adhesion molecules (CAMs) are (glyco)proteins expressed on the cell surface and play a critical role in a wide array of biologic processes that include hemostasis, the immune response, inflammation, embryogenesis, and development of neuronal tissue. There are four main groups: the integrin family, the immunoglobulin superfamily, selectins, and cadherins. Membrane proteins that mediate immune cell–cell interactions fall into different categories, namely those involved in antigen recognition, costimulation and cellular adhesion. Furthermore cell-cell adhesions are important for brain morphology and highly coordinated brain functions such as memory and learning. During early development of the nervous system, neurons elongate their axons towards their targets and establish and maintain synapses through formation of cell-cell adhesions. Cell-cell adhesions also underpin axon-axon contacts and link neurons with supporting schwann cells and oligodendrocytes.

## Interactions and regulation (reference wiring, genes placed by orthology)
* CD58 activates CD2.
* CLDN7 group (CLDN7, CLDN10, CLDN34, CLDN12, CLDN20, CLDN23, CLDN1, CLDN18, CLDN16, CLDN11, CLDN2, CLDN5, CLDN19, CLDN25, CLDN14, 142081917 [CLDN], 142082455 [CLDN], 142085777 [CLDN], 142090786 [CLDN], 142090787 [CLDN], 142090788 [CLDN], 142092236 [CLDN], 142093091 [CLDN], 142093166 [CLDN]) binds CLDN7 group.
* OCLN binds OCLN.
* F11R binds F11R and ITGB2.
* NECTIN3 binds NECTIN1.
* 142091120 [CD80] activates CD28, CTLA4 and 142075987 [PDL1].
* CD86 activates CD28 and CTLA4.
* ICOSLG activates ICOS, CD28 and CTLA4.
* VSIR activates IGSF11.
* 142075987 [PDL1] activates 142091120 [CD80].
* 142074137 [MHC1] activates CD8A/CD8B.
* F11R binds JAM2 and JAM3.
* JAM3 binds JAM2 and JAM3.
* JAM2 binds JAM2 and JAM3.
* ESAM binds ESAM.
* CDH5 binds CDH5.
* JAM3 binds ITGB2.
* CDH2 activates CDH2.
* L1CAM binds NCAM2/NCAM1 and L1CAM.
* NCAM2/NCAM1 binds NCAM2/NCAM1.
* CADM1 binds CADM1.
* NEGR1 binds NEGR1.
* NFASC binds the complex of CNTNAP1 + CNTN1.
* CNTN2 binds the complex of CNTNAP2 + CNTN2.
* NECTIN1 activates NECTIN1.
* 142087418 [CDH1] activates 142087418 [CDH1].
* 142074139 [MHC2] group (142074139 [MHC2], 142074140 [MHC2], 142074141 [MHC2], 142074142 [MHC2], 142074143 [MHC2]) activates CD4.
* 142075987 [PDL1] activates PDCD1.
* CD40 binds CD40LG.
* PECAM1 binds PECAM1.
* XG/CD99L2/142073741 [CD99] binds XG/CD99L2/142073741 [CD99].
* The complex of ITGA9 + ITGB1 activates VCAM1.
* VCAM1 binds the complex of 142077650 [ITGB7] + ITGA4.
* JAM2 binds the complex of ITGB1 + ITGA4.
* The complex of ITGB1 + ITGA4 activates VCAM1.
* LRRC4C activates NTNG1.
* LRRC4 activates NTNG2.
* LRRC4B activates PTPRF.
* MPZ binds MPZ.
* MAG binds MAG.
* 142087418 [CDH1] binds 142087418 [CDH1].
* CDH2 binds CDH2.
* 142075986 [PDCD1LG2] activates PDCD1.
* ALCAM binds CD6.
* CD40LG activates CD40.
* CD28 activates 142091120 [CD80].
* CD58 binds CD2.
* JAM3 binds ITGB2.
* 142085071 [SELP] binds SELPLG.
* SELPLG activates 142085071 [SELP] and 142085120 [SELE].
* 142085120 [SELE] binds GLG1.
* MADCAM1 binds the complex of 142077650 [ITGB7] + ITGA4.
* NRXN1/142074489 [NRXN]/142082818 [NRXN] activates NLGN4X group (NLGN4X, NLGN1, NLGN3, 142074458 [NLGN]).
* PTPRS binds SLITRK1 group (SLITRK1, SLITRK2, SLITRK4, SLITRK5, SLITRK6).
* PTPRD binds SLITRK3.
* ITGB2 activates CD226.
* PECAM1 activates PECAM1.
* CNTN1 activates NRCAM.
* NCAM2/NCAM1 activates NCAM2/NCAM1.
* CADM3 binds CADM3.
* PTPRM binds PTPRM.
* NFASC binds the complex of CNTNAP1 + CNTN1.
* 142087038 [CDH3] binds 142087038 [CDH3].
* PTPRC binds CD22.
* 142092540 [JAML] binds CXADR.
* L1CAM activates L1CAM.
* CNTN2 binds CNTN2 and L1CAM.
* CNTN2 binds the complex of CNTNAP2 + CNTN2.
* CDH4 activates CDH4.
* CDH15 binds CDH15.

## Genes
* MPZ (142073561): myelin protein P0 [K06770]
* NLGN4X (142073663): neuroligin-4, X-linked isoform X1 [K07378]
* 142073741: CD99 antigen-like isoform X1 [K06520]
* 142074137: MHC class I antigen [K06751]
* 142074139: MHC class II antigen [K06752]
* 142074140: MHC class II antigen [K06752]
* 142074141: MHC class II antigen [K06752]
* 142074142: MHC class II antigen [K06752]
* 142074143: MHC class II antigen [K06752]
* L1CAM (142074300): neural cell adhesion molecule L1 [K06550]
* CD22 (142074361): B-cell receptor CD22 [K06467]
* MAG (142074364): myelin-associated glycoprotein [K06771]
* CLDN7 (142074430): claudin-7 [K06087]
* 142074458: neuroligin [K07378]
* 142074489: neurexin [K07377]
* PTPRD (142075937): receptor-type tyrosine-protein phosphatase delta [K06777; EC 3.1.3.48]
* VCAN (142075955): versican core protein isoform X1 [K06793]
* 142075986: programmed cell death 1 ligand 2-like [K06708]
* 142075987: programmed cell death 1 ligand 1-like [K06745]
* CLDN10 (142076086): claudin-10 isoform X1 [K06087]
* SLITRK5 (142076134): SLIT and NTRK-like protein 5 isoform X1 [K25836]
* LRRC4B (142076495): leucine-rich repeat-containing protein 4B [K16360]
* 142077650: integrin beta 7 [K06590]
* SLITRK6 (142077692): SLIT and NTRK-like protein 6 [K25837]
* SLITRK1 (142077699): SLIT and NTRK-like protein 1 [K25832]
* CLDN34 (142077772): claudin-34 [K06087]
* XG (142077873): glycoprotein Xg [K06520]
* LRRC4 (142078557): leucine-rich repeat-containing protein 4 [K16351]
* SDC2 (142078620): syndecan-2 [K16336]
* CDH2 (142078806): cadherin-2 isoform X1 [K06736]
* PTPRM (142078858): receptor-type tyrosine-protein phosphatase mu [K05693; EC 3.1.3.48]
* CD226 (142078899): CD226 antigen [K06567]
* CNTNAP2 (142079183): contactin-associated protein-like 2 [K07380]
* ITGA9 (142079220): integrin alpha-9 [K06585]
* ITGB8 (142079424): integrin beta-8 isoform X1 [K06591]
* CLDN12 (142079504): claudin-12 isoform X1 [K06087]
* ITGA8 (142079518): integrin alpha-8 [K06584]
* ITGB1 (142079593): integrin beta-1 isoform X1 [K05719]
* SDC1 (142080113): syndecan-1 [K06257]
* CLDN20 (142080536): claudin-20 [K06087]
* NRXN1 (142080980): neurexin-1 isoform X1 [K07377]
* NRCAM (142081143): neuronal cell adhesion molecule isoform X1 [K06756]
* CNTN1 (142081174): contactin-1 [K06759]
* CD8B (142081641): LOW QUALITY PROTEIN: T-cell surface glycoprotein CD8 beta chain [K06459]
* CD8A (142081642): T-cell surface glycoprotein CD8 alpha chain [K06458]
* 142081917: claudin [K06087]
* SIGLEC1 (142082376): sialoadhesin [K06548]
* 142082455: claudin [K06087]
* CLDN23 (142082472): claudin-23 [K06087]
* 142082818: neurexin [K07377]
* LRRC4C (142083151): leucine-rich repeat-containing protein 4C [K07523]
* ITGA6 (142083600): integrin alpha-6 isoform X1 [K06485]
* ITGA4 (142083643): integrin alpha-4 isoform X1 [K06483]
* CD28 (142083659): T-cell-specific surface glycoprotein CD28 isoform X1 [K06470]
* ICOS (142083660): inducible T-cell costimulator [K06713]
* ITGAV (142083763): integrin alpha-V isoform X1 [K06487]
* ITGB2 (142083831): integrin beta-2 [K06464]
* CTLA4 (142083927): cytotoxic T-lymphocyte protein 4 [K06538]
* VSIR (142084076): V-type immunoglobulin domain-containing suppressor of T-cell activation [K23268]
* NEGR1 (142084679): neuronal growth regulator 1 [K06775]
* PTPRF (142084871): receptor-type tyrosine-protein phosphatase F isoform X1 [K05695; EC 3.1.3.48]
* NTNG1 (142085012): netrin-G1 isoform X1 [K07522]
* PTPRC (142085038): receptor-type tyrosine-protein phosphatase C isoform X1 [K06478; EC 3.1.3.48]
* 142085071: LOW QUALITY PROTEIN: P-selectin-like [K06496]
* 142085120: E-selectin-like [K06494]
* VCAM1 (142085273): vascular cell adhesion protein 1 [K06527]
* CLDN1 (142085337): claudin-1 [K06087]
* NLGN1 (142085440): neuroligin-1 isoform X1 [K07378]
* CLDN18 (142085553): claudin-18 isoform X1 [K06087]
* CLDN16 (142085584): claudin-16 [K06087]
* PDCD1 (142085586): programmed cell death protein 1 [K06744]
* CLDN11 (142085605): claudin-11 isoform X1 [K06087]
* SLITRK3 (142085607): SLIT and NTRK-like protein 3 [K25834]
* 142085777: claudin [K06087]
* NEO1 (142086507): neogenin [K06766]
* CD276 (142086882): CD276 antigen [K06746]
* 142087038: cadherin 3, type 1, P-cadherin [K06796]
* GLG1 (142087133): Golgi apparatus protein 1 isoform X1 [K06816]
* CDH15 (142087205): cadherin-15 [K06809]
* CDH5 (142087319): cadherin-5 [K06533]
* 142087418: cadherin-1-like [K05689]
* CLDN2 (142087509): claudin-2 [K06087]
* SLITRK4 (142087512): SLIT and NTRK-like protein 4 [K25835]
* SLITRK2 (142087513): SLIT and NTRK-like protein 2 [K25833]
* CD40LG (142087621): CD40 ligand [K03161]
* NLGN3 (142087672): neuroligin-3 isoform X1 [K07378]
* CD99L2 (142087732): CD99 antigen-like protein 2 [K06520]
* CD6 (142088304): T-cell differentiation antigen CD6 [K06456]
* CD4 (142088898): T-cell surface glycoprotein CD4 [K06454]
* CD86 (142089342): T-lymphocyte activation antigen CD86 [K05413]
* VTCN1 (142089596): V-set domain-containing T-cell activation inhibitor 1 isoform X1 [K06747]
* SDC4 (142089690): syndecan-4 [K16338]
* CD58 (142089744): lymphocyte function-associated antigen 3 isoform X1 [K06492]
* CDH4 (142089766): cadherin-4 [K06797]
* IGSF11 (142089844): immunoglobulin superfamily member 11 isoform X1 [K06791]
* CD40 (142089896): tumor necrosis factor receptor superfamily member 5 [K03160]
* CLDN5 (142089974): claudin-5 [K06087]
* SELPLG (142090141): P-selectin glycoprotein ligand 1 [K06544]
* ALCAM (142090505): CD166 antigen [K06547]
* NECTIN3 (142090683): nectin-3 isoform X1 [K06592]
* 142090786: claudin [K06087]
* 142090787: claudin [K06087]
* 142090788: claudin [K06087]
* PECAM1 (142090941): platelet endothelial cell adhesion molecule isoform X1 [K06471]
* CD2 (142091098): T-cell surface antigen CD2 isoform X1 [K06449]
* 142091120: T-lymphocyte activation antigen CD80-like [K05412]
* NTNG2 (142091393): netrin-G2 [K16359]
* CXADR (142091394): coxsackievirus and adenovirus receptor isoform X1 [K06788]
* NCAM2 (142091402): neural cell adhesion molecule 2 [K06491]
* JAM2 (142091436): junctional adhesion molecule B [K06735]
* CNTNAP1 (142091804): contactin-associated protein 1 [K07379]
* CLDN19 (142092235): claudin-19 [K06087]
* 142092236: claudin [K06087]
* NECTIN1 (142092524): nectin-1 [K06081]
* 142092540: junctional adhesion molecule-like [K28137]
* CLDN25 (142092605): claudin-25 [K06087]
* CADM1 (142092607): cell adhesion molecule 1 isoform X1 [K06781]
* NCAM1 (142092636): neural cell adhesion molecule 1 isoform X1 [K06491]
* JAM3 (142092695): junctional adhesion molecule C [K06785]
* ESAM (142092730): endothelial cell-selective adhesion molecule [K06787]
* SDC3 (142092948): syndecan-3 [K16337]
* ICOSLG (142092959): ICOS ligand [K06710]
* CD34 (142093066): hematopoietic progenitor cell antigen CD34 isoform X1 [K06474]
* 142093091: claudin [K06087]
* 142093166: claudin [K06087]
* NFASC (142093182): neurofascin [K06757]
* CNTN2 (142093383): contactin-2 [K06760]
* CLDN14 (142093525): claudin-14 [K06087]
* MADCAM1 (142093691): mucosal addressin cell adhesion molecule 1 [K06779]
* OCLN (142093934): occludin [K06088]
* PTPRS (142094011): receptor-type tyrosine-protein phosphatase S isoform X1 [K06778; EC 3.1.3.48]
* F11R (142094313): junctional adhesion molecule A [K06089]
* CADM3 (142094319): cell adhesion molecule 3 isoform X1 [K06780]

## Related pathways
* Adherens junction; Tight junction
